Fatty acid beta-oxidation in Toxostoma redivivum

Class: Lipid metabolism. Proteins placed by automatic annotation (unreviewed entries).

Member: carnitine O-palmitoyltransferase (EC 2.3.1.21). Genes: Cpt1a (TOXRED_R02069, A0A7K5IMM2)
  (R)-carnitine + hexadecanoyl-CoA = O-hexadecanoyl-(R)-carnitine + CoA [RHEA:12661]
Member: carnitine O-palmitoyltransferase (EC 2.3.1.21); carnitine O-octanoyltransferase (EC 2.3.1.137). Genes: Cpt2 (TOXRED_R01942, A0A7K5IQU7)
  (R)-carnitine + hexadecanoyl-CoA = O-hexadecanoyl-(R)-carnitine + CoA [RHEA:12661]
  octanoyl-CoA + (R)-carnitine = O-octanoyl-(R)-carnitine + CoA [RHEA:17177]
  4,8-dimethylnonanoyl-CoA + (R)-carnitine = O-4,8-dimethylnonanoyl-(R)-carnitine + CoA [RHEA:44860]
  tetradecanoyl-CoA + (R)-carnitine = O-tetradecanoyl-(R)-carnitine + CoA [RHEA:44832]
  dodecanoyl-CoA + (R)-carnitine = O-dodecanoyl-R-carnitine + CoA [RHEA:40279]
  decanoyl-CoA + (R)-carnitine = O-decanoyl-(R)-carnitine + CoA [RHEA:44828]
  (R)-carnitine + octadecanoyl-CoA = O-octadecanoyl-(R)-carnitine + CoA [RHEA:44840]
  eicosanoyl-CoA + (R)-carnitine = O-eicosanoyl-(R)-carnitine + CoA [RHEA:44844]
  (5Z)-tetradecenoyl-CoA + (R)-carnitine = O-(5Z)-tetradecenoyl-(R)-carnitine + CoA [RHEA:44852]
  (R)-carnitine + (9Z)-octadecenoyl-CoA = O-(9Z)-octadecenoyl-(R)-carnitine + CoA [RHEA:44856]
  (9Z)-tetradecenoyl-CoA + (R)-carnitine = O-(9Z)-tetradecenoyl-(R)-carnitine + CoA [RHEA:44848]
Member: enoyl-CoA hydratase (EC 4.2.1.17); long-chain-3-hydroxyacyl-CoA dehydrogenase (EC 1.1.1.211). Genes: Hadha (TOXRED_R01443, A0A7K5IE60)
  a (3S)-3-hydroxyacyl-CoA = a (2E)-enoyl-CoA + H2O [RHEA:16105]
  a 4-saturated-(3S)-3-hydroxyacyl-CoA = a (3E)-enoyl-CoA + H2O [RHEA:20724]
  (3S)-hydroxyhexadecanoyl-CoA + NAD(+) = 3-oxohexadecanoyl-CoA + NADH + H(+) [RHEA:31159]
  (3S)-hydroxydecanoyl-CoA + NAD(+) = 3-oxodecanoyl-CoA + NADH + H(+) [RHEA:31187]
  (3S)-hydroxyoctanoyl-CoA + NAD(+) = 3-oxooctanoyl-CoA + NADH + H(+) [RHEA:31195]
  (3S)-hydroxyhexadecanoyl-CoA = (2E)-hexadecenoyl-CoA + H2O [RHEA:31163]
  (3S)-3-hydroxydodecanoyl-CoA = (2E)-dodecenoyl-CoA + H2O [RHEA:31075]
  (3S)-hydroxyoctanoyl-CoA = (2E)-octenoyl-CoA + H2O [RHEA:31199]
  (3S)-3-hydroxydodecanoyl-CoA + NAD(+) = 3-oxododecanoyl-CoA + NADH + H(+) [RHEA:31179]
  (3S)-hydroxytetradecanoyl-CoA + NAD(+) = 3-oxotetradecanoyl-CoA + NADH + H(+) [RHEA:31167]
  1'-[1,2-di-(9Z,12Z-octadecadienoyl)-sn-glycero-3-phospho]-3'-[1-(9Z,12Z-octadecadienoyl)-sn-glycero-3-phospho]-glycerol + hexadecanoyl-CoA = 1'-[1,2-di-(9Z,12Z-octadecadienoyl)-sn-glycero-3-phospho]-3'-[1-(9Z,12Z-octadecadienoyl)-2-hexadecanoyl-sn-glycero-3-phospho]-glycerol + CoA [RHEA:43680]
  1'-[1,2-di-(9Z,12Z-octadecadienoyl)-sn-glycero-3-phospho]-3'-[1-(9Z,12Z-octadecadienoyl)-sn-glycero-3-phospho]-glycerol + (9Z)-octadecenoyl-CoA = 1'-[1,2-di-(9Z,12Z-octadecadienoyl)-sn-glycero-3-phospho]-3'-[1-(9Z,12Z-octadecadienoyl)-2-(9Z-octadecenoyl)-sn-glycero-3-phospho]-glycerol + CoA [RHEA:43676]
  1'-[1,2-di-(9Z,12Z-octadecadienoyl)-sn-glycero-3-phospho]-3'-[1-(9Z,12Z-octadecadienoyl)-sn-glycero-3-phospho]-glycerol + (9Z,12Z)-octadecadienoyl-CoA = 1',3'-bis-[1,2-di-(9Z,12Z-octadecadienoyl)-sn-glycero-3-phospho]-glycerol + CoA [RHEA:43672]
  a long-chain (3S)-3-hydroxy fatty acyl-CoA + NAD(+) = a long-chain 3-oxo-fatty acyl-CoA + NADH + H(+) [RHEA:52656]
Member: carnitine O-octanoyltransferase (EC 2.3.1.137). Genes: Crot (TOXRED_R06797, A0A7K5JDT3)
  octanoyl-CoA + (R)-carnitine = O-octanoyl-(R)-carnitine + CoA [RHEA:17177]
  4,8-dimethylnonanoyl-CoA + (R)-carnitine = O-4,8-dimethylnonanoyl-(R)-carnitine + CoA [RHEA:44860]
Other members. Genes: Hsd17b4 (TOXRED_R08677, A0A7K5ID49)
